A KEGG organism pathway
Organism: Kluyvera genomosp. 3 (Prokaryotes > Bacteria > Enterobacteria > Kluyvera)
The steps and any description are KEGG's general ones. This genome's genes are matched to them by orthology.
Only part of this genome's gene assignments is listed here.

## Genes
* pfkA (GY169_23030): (GenBank) 6-phosphofructokinase [K00850; EC 2.7.1.11]
* ppk1 (GY169_06220): (GenBank) polyphosphate kinase 1 [K00937; EC 2.7.4.1]
* pnp (GY169_03155): (GenBank) polyribonucleotide nucleotidyltransferase [K00962; EC 2.7.7.8]
* pcnB (GY169_19265): (GenBank) polynucleotide adenylyltransferase PcnB [K00970; EC 2.7.7.19]
* eno (GY169_04985): (GenBank) phosphopyruvate hydratase [K01689; EC 4.2.1.11]
* rho (GY169_22645): transcription termination factor Rho [K03628]
* recQ (GY169_22465): (GenBank) ATP-dependent DNA helicase RecQ [K03654; EC 5.6.2.4]
* hfq (GY169_21360): host factor-I protein [K03666]
* rhlB (GY169_22655): (GenBank) ATP-dependent RNA helicase RhlB [K03732; EC 5.6.2.7]
* dnaK (GY169_20040): molecular chaperone DnaK [K04043]
* groL (GY169_21505): (GenBank) chaperonin GroEL [K04077; EC 5.6.1.7]
* GY169_03170: DEAD/DEAH family ATP-dependent RNA helicase [K05592; EC 5.6.2.7]
* rne (GY169_14660): (GenBank) ribonuclease E [K08300; EC 3.1.26.12]
* rppH (GY169_04695): putative (di)nucleoside polyphosphate hydrolase [K08311; EC 3.6.1.-]
* rhlE (GY169_16375): (GenBank) ATP-dependent RNA helicase RhlE [K11927; EC 5.6.2.7]
* rnr (GY169_21325): (GenBank) ribonuclease R [K12573; EC 3.1.13.1]

Name of this pathway: RNA degradation - Kluyvera genomosp. 3
KEGG pathway kgn03018
Class: Genetic Information Processing > Folding, sorting and degradation
